Peptidoglycan recycling in Bradyrhizobium sacchari

Class: Cell wall biogenesis. Proteins placed by automatic annotation (unreviewed entries).

Member: anhydro-N-acetylmuramic acid kinase (EC 2.7.1.170). Genes: anmK (FBZ95_101437, A0A560KL96)
  1,6-anhydro-N-acetyl-beta-muramate + ATP + H2O = N-acetyl-D-muramate 6-phosphate + ADP + H(+) [RHEA:24952]
